A KEGG organism pathway
Organism: Gloeocapsa sp. PCC 7428 (Prokaryotes > Bacteria > Cyanobacteriota > Gloeocapsa)
Derived from the reference map by orthology, which does not show that the pathway is active here.

Reactions
- Formamide => Ammonia. Formamide + H2O <=> Formate + Ammonia (R00524, EC 3.5.1.49). Catalysed by formamidase: Glo7428_0509, Glo7428_3614.
- L-Asparagine => L-Aspartate. L-Asparagine + H2O <=> L-Aspartate + Ammonia (R00485, EC 3.5.1.1). Catalysed by L-asparaginase: Glo7428_3754; L-asparaginase / beta-aspartyl-peptidase: Glo7428_2957, Glo7428_4152.
- 3-Cyano-L-alanine => gamma-Glutamyl-beta-cyanoalanine. 3-Cyano-L-alanine + L-Glutamate <=> gamma-Glutamyl-beta-cyanoalanine + H2O (R03970, EC 2.3.2.2). Catalysed by gamma-glutamyltranspeptidase / glutathione hydrolase: Glo7428_2152, Glo7428_2783, Glo7428_4373.
- 3-Aminopropiononitrile => gamma-Glutamyl-beta-aminopropiononitrile. 3-Aminopropiononitrile + L-Glutamate <=> gamma-Glutamyl-beta-aminopropiononitrile + H2O (R03971, EC 2.3.2.2). Catalysed by gamma-glutamyltranspeptidase / glutathione hydrolase: Glo7428_2152, Glo7428_2783, Glo7428_4373.
- Dhurrin => (S)-4-Hydroxymandelonitrile. Dhurrin + H2O <=> (S)-4-Hydroxymandelonitrile + beta-D-Glucose (R10035, EC 3.2.1.21). Catalysed by beta-glucosidase: Glo7428_0733; beta-glucosidase: Glo7428_0529, Glo7428_4617.
- Glycine <=> L-Serine. 5,10-Methylenetetrahydrofolate + Glycine + H2O <=> Tetrahydrofolate + L-Serine (R00945, EC 2.1.2.1). Catalysed by glycine hydroxymethyltransferase: Glo7428_2937.
- Prunasin => Mandelonitrile. Prunasin + H2O <=> Mandelonitrile + D-Glucose (R02558, EC 3.2.1.21). Catalysed by beta-glucosidase: Glo7428_0733; beta-glucosidase: Glo7428_0529, Glo7428_4617.
- Amygdalin => Prunasin. Prunasin + D-Glucose <=> Amygdalin + H2O (R02985, EC 3.2.1.21). Catalysed by beta-glucosidase: Glo7428_0733; beta-glucosidase: Glo7428_0529, Glo7428_4617.
- Lotaustralin => (2R)-2-Hydroxy-2-methylbutanenitrile. Lotaustralin + H2O <=> (2R)-2-Hydroxy-2-methylbutanenitrile + beta-D-Glucose (R10039, EC 3.2.1.21). Catalysed by beta-glucosidase: Glo7428_0733; beta-glucosidase: Glo7428_0529, Glo7428_4617.
- Linamarin => Acetone cyanohydrin. Linamarin + H2O <=> Acetone cyanohydrin + beta-D-Glucose (R10040, EC 3.2.1.21). Catalysed by beta-glucosidase: Glo7428_0733; beta-glucosidase: Glo7428_0529, Glo7428_4617.

The pathway described above: Cyanoamino acid metabolism - Gloeocapsa sp. PCC 7428
KEGG pathway glp00460
Class: Metabolism > Metabolism of other amino acids
